NAD(+) biosynthesis in Marinimicrobium koreense

Class: Cofactor biosynthesis. Proteins placed by automatic annotation (unreviewed entries).

Sub-pathway: iminoaspartate from L-aspartate (oxidase route)
Step 1 of 1: L-aspartate oxidase (EC 1.4.3.16). Genes: EDC38_1215 (A0A3N1NZ72)
  L-aspartate + O2 = iminosuccinate + H2O2 [RHEA:25876]

Sub-pathway: quinolinate from iminoaspartate
Step 1 of 1: quinolinate synthase (EC 2.5.1.72). Genes: nadA (EDC38_0079, A0A3N1NTI2)
  iminosuccinate + dihydroxyacetone phosphate = quinolinate + phosphate + 2 H2O + H(+) [RHEA:25888]

Sub-pathway: nicotinate D-ribonucleotide from quinolinate
Step 1 of 1: nicotinate-nucleotide diphosphorylase (carboxylating) (EC 2.4.2.19). Genes: EDC38_0086 (A0A3N1NL60)
  nicotinate beta-D-ribonucleotide + CO2 + diphosphate = quinolinate + 5-phospho-alpha-D-ribose 1-diphosphate + 2 H(+) [RHEA:12733]

Sub-pathway: deamido-NAD(+) from nicotinate D-ribonucleotide
Step 1 of 1: nicotinate-nucleotide adenylyltransferase (EC 2.7.7.18). Genes: nadD (EDC38_1651, A0A3N1P2R7)
  nicotinate beta-D-ribonucleotide + ATP + H(+) = deamido-NAD(+) + diphosphate [RHEA:22860]

Sub-pathway: NAD(+) from deamido-NAD(+) (L-Gln route)
Step 1 of 1: NAD(+) synthase (glutamine-hydrolyzing) (EC 6.3.5.1). Genes: nadE (EDC38_3160, A0A3N1NLN0)
  deamido-NAD(+) + L-glutamine + ATP + H2O = L-glutamate + AMP + diphosphate + NAD(+) + H(+) [RHEA:24384]
